One subsystem of AGORA2 Eggerthella lenta HGA1, a genome-scale metabolic model of Eggerthella lenta HGA1, version 2.01: 3 reactions and 6 genes.

1. Guanine Phosphoribosyltransferase, EC 2.4.2.22, 2.4.2.7, 2.4.2.8
   Guanine + 5-Phospho-alpha-D-ribose 1-diphosphate → GMP + Diphosphate  (cytosol)
   Genes: Eggerthella_lenta_HGA1.CDS.747 or Eggerthella_lenta_HGA1.CDS.747_CDS
   Rhea 25427; KEGG R01229; MetaNetX MNXR100409

2. Hypoxanthine Phosphoribosyltransferase (Hypoxanthine), EC 2.4.2.8
   Hypoxanthine + 5-Phospho-alpha-D-ribose 1-diphosphate → IMP + Diphosphate  (cytosol)
   Genes: Eggerthella_lenta_HGA1.CDS.747 or Eggerthella_lenta_HGA1.CDS.747_CDS
   Rhea 17976; KEGG R01132; MetaNetX MNXR100752

3. uracil phosphoribosyltransferase, EC 2.4.2.9
   5-Phospho-alpha-D-ribose 1-diphosphate + uracil → Diphosphate + UMP  (cytosol)
   Genes: (Eggerthella_lenta_HGA1.CDS.1541_CDS or Eggerthella_lenta_HGA1.CDS.1541 or Eggerthella_lenta_HGA1.CDS.1162 or Eggerthella_lenta_HGA1.CDS.1162_CDS) and (Eggerthella_lenta_HGA1.CDS.1541_CDS or Eggerthella_lenta_HGA1.CDS.1541)
   KEGG R00966; MetaNetX MNXR105142

Genes: Eggerthella_lenta_HGA1.CDS.747, Eggerthella_lenta_HGA1.CDS.747_CDS, Eggerthella_lenta_HGA1.CDS.1541_CDS, Eggerthella_lenta_HGA1.CDS.1541, Eggerthella_lenta_HGA1.CDS.1162, Eggerthella_lenta_HGA1.CDS.1162_CDS

Subsystem: Nucleotide salvage pathway